Organism: Amazona aestiva. Proteins placed by automatic annotation (unreviewed entries).

Other members. Genes: AAES_71146 (A0A0Q3PMZ5)

Pathway: dopamine biosynthesis (catecholamine biosynthesis) in Amazona aestiva.
